A KEGG organism pathway
Organism: Duncaniella sp. B8 (Prokaryotes > Bacteria > Bacteroidota > Duncaniella)
Derived from the reference map by orthology, which does not show that the pathway is active here.

Reactions
- L-Glutamate <=> Ammonia + 2-Oxoglutarate. L-Glutamate + NADP+ + H2O <=> 2-Oxoglutarate + Ammonia + NADPH + H+ (R00248, EC 1.4.1.13, 1.4.1.4). Catalysed by glutamate dehydrogenase (NADP+): FDZ78_13315, FDZ78_04950; glutamate synthase (NADPH) large chain: gltB (FDZ78_11865); glutamate synthase (NADPH) small chain: FDZ78_11860, gltA (FDZ78_13835), FDZ78_01115.
- L-Glutamine + 2-Oxoglutarate => L-Glutamate. 2 L-Glutamate + NADP+ <=> L-Glutamine + 2-Oxoglutarate + NADPH + H+ (R00114, EC 1.4.1.13). Catalysed by glutamate synthase (NADPH) large chain: gltB; glutamate synthase (NADPH) small chain: FDZ78_11860, gltA, FDZ78_01115.
- L-Glutamate => L-Glutamine. ATP + L-Glutamate + Ammonia <=> ADP + Orthophosphate + L-Glutamine (R00253, EC 6.3.1.2). Catalysed by glutamine synthetase: FDZ78_11195, FDZ78_14180.
- L-Glutamine => Ammonia + L-Glutamate. L-Glutamine + H2O <=> L-Glutamate + Ammonia (R00256, EC 3.5.1.2, 6.3.5.5). Catalysed by glutaminase: FDZ78_07660, FDZ78_02335; carbamoyl-phosphate synthase large subunit: carB (FDZ78_09735), FDZ78_02065; carbamoyl-phosphate synthase small subunit: carA (FDZ78_09730).
- L-Glutamine => Carbamoyl phosphate. 2 ATP + L-Glutamine + HCO3- + H2O <=> 2 ADP + Orthophosphate + L-Glutamate + Carbamoyl phosphate (R00575, EC 6.3.5.5). Catalysed by carbamoyl-phosphate synthase large subunit: carB, FDZ78_02065; carbamoyl-phosphate synthase small subunit: carA.
- 2-Oxoglutaramate => 2-Oxoglutarate. 2-Oxoglutaramate + H2O <=> 2-Oxoglutarate + Ammonia (R00269, EC 3.5.1.3). Catalysed by omega-amidase: FDZ78_12620.
- L-Glutamine => D-Glucosamine 6-phosphate. L-Glutamine + D-Fructose 6-phosphate <=> L-Glutamate + D-Glucosamine 6-phosphate (R00768, EC 2.6.1.16). Catalysed by glutamine---fructose-6-phosphate transaminase (isomerizing): glmS (FDZ78_06225), glmS (FDZ78_12975).
- L-Glutamine => 5-Phosphoribosylamine. 5-Phosphoribosylamine + Diphosphate + L-Glutamate <=> L-Glutamine + 5-Phospho-alpha-D-ribose 1-diphosphate + H2O (R01072, EC 2.4.2.14). Catalysed by amidophosphoribosyltransferase: FDZ78_11200, FDZ78_06700.
- Pyruvate => L-Alanine. L-Alanine + NAD+ + H2O <=> Pyruvate + Ammonia + NADH + H+ (R00396, EC 1.4.1.1). Catalysed by alanine dehydrogenase: FDZ78_05605.
- 2-Oxosuccinamate => Oxaloacetate. 2-Oxosuccinamate + H2O <=> Oxaloacetate + Ammonia (R00348, EC 3.5.1.3). Catalysed by omega-amidase: FDZ78_12620.
- L-Aspartate <=> Oxaloacetate. L-Aspartate + 2-Oxoglutarate <=> Oxaloacetate + L-Glutamate (R00355, EC 2.6.1.1). Catalysed by aspartate aminotransferase: FDZ78_08360, FDZ78_05320.
- L-Aspartate => Oxaloacetate. L-Aspartate + H2O + Oxygen <=> Oxaloacetate + Ammonia + Hydrogen peroxide (R00357, EC 1.4.3.16). Catalysed by L-aspartate oxidase: nadB (FDZ78_07945).
- L-Aspartate => L-Asparagine. ATP + L-Aspartate + Ammonia <=> AMP + Diphosphate + L-Asparagine (R00483, EC 6.3.1.1). Catalysed by aspartate--ammonia ligase: FDZ78_01070.
- L-Asparagine => L-Aspartate. L-Asparagine + H2O <=> L-Aspartate + Ammonia (R00485, EC 3.5.1.1). Catalysed by L-asparaginase: FDZ78_02880.
- L-Aspartate => N6-(1,2-Dicarboxyethyl)-AMP. GTP + IMP + L-Aspartate <=> GDP + Orthophosphate + N6-(1,2-Dicarboxyethyl)-AMP (R01135, EC 6.3.4.4). Catalysed by adenylosuccinate synthase: FDZ78_12720.
- N6-(1,2-Dicarboxyethyl)-AMP => Fumarate. N6-(1,2-Dicarboxyethyl)-AMP <=> Fumarate + AMP (R01083, EC 4.3.2.2). Catalysed by adenylosuccinate lyase: purB (FDZ78_10295).
- L-Aspartate => N-Carbamoyl-L-aspartate. Carbamoyl phosphate + L-Aspartate <=> Orthophosphate + N-Carbamoyl-L-aspartate (R01397, EC 2.1.3.2). Catalysed by aspartate carbamoyltransferase catalytic subunit: pyrB (FDZ78_02205); aspartate carbamoyltransferase regulatory subunit: FDZ78_02210.
- L-Aspartate => N-(L-Arginino)succinate. ATP + L-Citrulline + L-Aspartate <=> AMP + Diphosphate + N-(L-Arginino)succinate (R01954, EC 6.3.4.5). Catalysed by argininosuccinate synthase: argG (FDZ78_05495).
- N-(L-Arginino)succinate => Fumarate. N-(L-Arginino)succinate <=> Fumarate + L-Arginine (R01086, EC 4.3.2.1). Catalysed by argininosuccinate lyase: argH (FDZ78_05525).

Name of this pathway: Alanine, aspartate and glutamate metabolism - Duncaniella sp. B8
KEGG pathway dun00250
Class: Metabolism > Amino acid metabolism
